2-deoxy-D-ribose 1-phosphate degradation in Vitrella brassicaformis

Class: Carbohydrate degradation. Proteins placed by automatic annotation (unreviewed entries).

Other members. Genes: Vbra_3551 (A0A0G4EAE4)
